Organism: Nonomuraea pusilla. Proteins placed by automatic annotation (unreviewed entries).

Sub-pathway: phenylpyruvate from prephenate
Step 1 of 1: prephenate dehydratase (EC 4.2.1.51). Genes: pheA (SAMN05660976_02388, A0A1H7Q241)
  prephenate + H(+) = 3-phenylpyruvate + CO2 + H2O [RHEA:21648]

Pathway: L-phenylalanine biosynthesis (amino-acid biosynthesis) in Nonomuraea pusilla.
